Organism: Parolsenella catena JCM 31932, genome GCF_003966955.1 (Actinomycetota); 4 of 16 orthologous groups of one pathway present.

- GltA, Citrate synthase (COG0372; EC 2.3.3.16): Pcatena_RS01650 (WP_229059459.1, 495 aa)
  oxaloacetate + acetyl-CoA + H2O = citrate + CoA + H(+)
- AcnA, Aconitase A (COG1048; EC 4.2.1.3): Pcatena_RS04370 (WP_232619825.1, 891 aa)
  citrate = D-threo-isocitrate
- LeuB, Isocitrate dehydrogenase (COG0473; EC 1.1.1.42): Pcatena_RS01455 (WP_126420975.1, 370 aa), Pcatena_RS05870 (WP_126422498.1, 364 aa)
  D-threo-isocitrate + NADP(+) = 2-oxoglutarate + CO2 + NADPH
- Mdh, Malate dehydrogenase (COG0039; EC 1.1.1.37): Pcatena_RS00175 (WP_126420549.1, 325 aa)
  (S)-malate + NAD(+) = oxaloacetate + NADH + H(+)
Not found in this genome: AcnB (COG1049), Icd (COG0538), IcdM (COG2838), SucA (COG0567), SucD (COG0074), SucC (COG0045), SdhA (COG1053), SdhB/FrdB (COG0479), TtdA (COG1951), FumA (COG1838), FumC (COG0114), AllD (COG2055)

Pathway or system: TCA cycle.
